AGORA2 Pantoea agglomerans P10c: Pyruvate metabolism
Organism: Pantoea agglomerans P10c
24 reactions and 34 genes.
Reactions are grouped by the subsystem they have in other AGORA2 strains.

reaction | equation | compartment | EC | gene rule | PMID
AACGLYDH: aldehyde dehydrogenase (aminoacetaldehyde, nad[c]) | Aminoacetaldehyde + H2O + NAD+ <-> Glycine + 2 H+ + NADH | cytoplasm | 1.2.1.3 | Pantoea_agglomerans_P10c__.RAST.CDS.3819 or Pantoea_agglomerans_P10c__.RAST.CDS.2949 | -
ACTD: acetoin dehydrogenase | (R)-Acetoin + NAD+ -> Diacetyl + H+ + NADH | cytoplasm | 1.1.1.5 | Pantoea_agglomerans_P10c__.RAST.CDS.111 | -
AKGS: 2-Oxogluterate synthase | CO2 + NADH + Succinyl-CoA -> 2-Oxoglutarate + CoA + NAD+ | cytoplasm | 1.2.4.2, 1.8.1.4, 2.3.1.61 | Pantoea_agglomerans_P10c__.RAST.CDS.2480 or Pantoea_agglomerans_P10c__.RAST.CDS.2481 | -
ALCD19: alcohol dehydrogenase (glycerol) | D-Glyceraldehyde + H+ + NADH <-> Glycerol + NAD+ | cytoplasm | 1.1.1.1 | Pantoea_agglomerans_P10c__.RAST.CDS.1682 or Pantoea_agglomerans_P10c__.RAST.CDS.2409 or Pantoea_agglomerans_P10c__.RAST.CDS.212 or Pantoea_agglomerans_P10c__.RAST.CDS.15 or Pantoea_agglomerans_P10c__.RAST.CDS.635 or Pantoea_agglomerans_P10c__.RAST.CDS.2073 or Pantoea_agglomerans_P10c__.RAST.CDS.3511 or Pantoea_agglomerans_P10c__.RAST.CDS.3605 or Pantoea_agglomerans_P10c__.RAST.CDS.1248 | -
LCADi: Lactaldehyde Dehydrogenase | H2O + (S)-lactaldehyde + NAD+ -> 2 H+ + L-lactate + NADH | cytoplasm | 1.2.1.22 | Pantoea_agglomerans_P10c__.RAST.CDS.3378 | -
L_LACD: L-Lactate dehydrogenase, irreversible | 2 Ferricytochrome c + L-lactate -> 2 Ferrocytochrome C + 2 H+ + Pyruvate | cytoplasm | - | Pantoea_agglomerans_P10c__.RAST.CDS.2214 | -
LDH_D: D-Lactate Dehydrogenase | D-lactate + NAD+ <-> H+ + NADH + Pyruvate | cytoplasm | 1.1.1.28 | Pantoea_agglomerans_P10c__.RAST.CDS.3412 or Pantoea_agglomerans_P10c__.RAST.CDS.2587 | -
PFL: pyruvate formate lyase | CoA + Pyruvate -> Acetyl-CoA + Formate | cytoplasm | 2.3.1.54 | Pantoea_agglomerans_P10c__.RAST.CDS.2705 or Pantoea_agglomerans_P10c__.RAST.CDS.4285 or Pantoea_agglomerans_P10c__.RAST.CDS.2704 | -
ACALD: acetaldehyde dehydrogenase (acetylating) | Acetaldehyde + CoA + NAD+ <-> Acetyl-CoA + H+ + NADH | cytoplasm | 1.2.1.10 | Pantoea_agglomerans_P10c__.RAST.CDS.3511 | -
ACCOACL: Acetyl-CoA:carbon-dioxide ligase (ADP-forming) | Acetyl-CoA + Carboxybiotin-carboxyl-carrier protein -> Holocarboxylase (biotin covalent bound to Lys residue of apoC) + Malonyl-CoA | cytoplasm | 6.4.1.2 | Pantoea_agglomerans_P10c__.RAST.CDS.2131 and Pantoea_agglomerans_P10c__.RAST.CDS.4063 | -
PTAr: phosphotransacetylase | Acetyl-CoA + phosphate <-> Acetyl phosphate + CoA | cytoplasm | 2.3.1.8 | Pantoea_agglomerans_P10c__.RAST.CDS.4045 | -
ACKr: acetate kinase | Acetate + ATP <-> Acetyl phosphate + ADP | cytoplasm | 2.7.2.1 | Pantoea_agglomerans_P10c__.RAST.CDS.4044 | -
ACYP_2: acylphosphatase (2) | Acetyl phosphate + H2O -> Acetate + H+ + phosphate | cytoplasm | 3.6.1.7 | Pantoea_agglomerans_P10c__.RAST.CDS.2765 | -
POX: pyruvate oxidase | H2O + Pyruvate + Ubiquinone-8 -> Acetate + CO2 + Ubiquinol-8 | cytoplasm | 1.2.2.2 | Pantoea_agglomerans_P10c__.RAST.CDS.2686 | -
PYRDC: pyruvate decarboxylase | H+ + Pyruvate -> Acetaldehyde + CO2 | cytoplasm | 4.1.1.1 | Pantoea_agglomerans_P10c__.RAST.CDS.4139 | -
PYROX: pyruvate oxidase | H+ + O2 + phosphate + Pyruvate -> Acetyl phosphate + CO2 + Hydrogen peroxide | cytoplasm | 1.2.3.3 | Pantoea_agglomerans_P10c__.RAST.CDS.3803 | -
L_LACD2: L-Lactate dehydrogenase (ubiquinone) | L-lactate + Ubiquinone-8 -> Pyruvate + Ubiquinol-8 | cytoplasm | 1.1.2.3 | Pantoea_agglomerans_P10c__.RAST.CDS.2214 | -
L_LACD3: L-Lactate dehydrogenase (menaquinone) | L-lactate + Menaquinone 8 -> Menaquinol 8 + Pyruvate | cytoplasm | 1.1.2.3 | Pantoea_agglomerans_P10c__.RAST.CDS.2214 | -
MGSA: Methylglyoxal Synthase | Dihydroxyacetone phosphate -> methylglyoxal + phosphate | cytoplasm | 4.2.3.3 | Pantoea_agglomerans_P10c__.RAST.CDS.2760 | -
LGTHL: Lactoylglutathione Lyase | Reduced glutathione + methylglyoxal -> (R)-S-lactoylglutathionate(1-) | cytoplasm | 4.4.1.5 | Pantoea_agglomerans_P10c__.RAST.CDS.3127 | -
GLYOX: Hydroxyacylglutathione Hydrolase | H2O + (R)-S-lactoylglutathionate(1-) -> Reduced glutathione + H+ + D-lactate | cytoplasm | 3.1.2.6 | Pantoea_agglomerans_P10c__.RAST.CDS.36 or Pantoea_agglomerans_P10c__.RAST.CDS.2150 | -
D_LACD: D-Lactate dehydrogenase irreversible | 2 Ferricytochrome c + D-lactate -> 2 Ferrocytochrome C + 2 H+ + Pyruvate | cytoplasm | 1.1.2.4, 1.1.2.5 | Pantoea_agglomerans_P10c__.RAST.CDS.3412 or Pantoea_agglomerans_P10c__.RAST.CDS.2587 | -
LDH_D2: D-lactate dehydrogenase | D-lactate + Ubiquinone-8 -> Pyruvate + Ubiquinol-8 | cytoplasm | 1.1.2.4 | Pantoea_agglomerans_P10c__.RAST.CDS.3412 or Pantoea_agglomerans_P10c__.RAST.CDS.2587 | -
PPCr: phosphoenolpyruvate carboxylase, reversible | H+ + Oxaloacetate + phosphate <-> CO2 + H2O + Phosphoenolpyruvate | cytoplasm | 4.1.1.31 | Pantoea_agglomerans_P10c__.RAST.CDS.1287 | -